Organism: Calamus simplicifolius
Source: MapMan bin assignment (PLAZA 5.0)

Genes assigned to this bin (37):
CALSI_Maker00000812, CALSI_Maker00000875, CALSI_Maker00004416, CALSI_Maker00004419, CALSI_Maker00004421, CALSI_Maker00005503, CALSI_Maker00005506, CALSI_Maker00005507, CALSI_Maker00005508, CALSI_Maker00005702, CALSI_Maker00005710, CALSI_Maker00005711, CALSI_Maker00005744, CALSI_Maker00006468, CALSI_Maker00008423, CALSI_Maker00009813, CALSI_Maker00012768, CALSI_Maker00018750, CALSI_Maker00018782, CALSI_Maker00020074, CALSI_Maker00020077, CALSI_Maker00022330, CALSI_Maker00022427, CALSI_Maker00022428, CALSI_Maker00022913,
CALSI_Maker00025823, CALSI_Maker00026445, CALSI_Maker00027801, CALSI_Maker00031096, CALSI_Maker00031494, CALSI_Maker00038098, CALSI_Maker00039581, CALSI_Maker00039582, CALSI_Maker00039595, CALSI_Maker00043467, CALSI_Maker00043470, CALSI_Maker00043476

MapMan bin: Protein modification > phosphorylation > TKL protein kinase superfamily > G-Lectin protein kinase families > protein kinase (SD-1)
Identifier: 18.4.1.24.1
Parent bin: Protein modification > phosphorylation > TKL protein kinase superfamily > G-Lectin protein kinase families
